Organism: Saccharopolyspora rhizosphaerae. Proteins placed by automatic annotation (unreviewed entries).

Sub-pathway: isocitrate from oxaloacetate
Step 1 of 2: citrate synthase (unknown stereospecificity) (EC 2.3.3.16); citrate (Si)-synthase (EC 2.3.3.1). Genes: EIL87_15055 (A0A3R8QM12)
  oxaloacetate + acetyl-CoA + H2O = citrate + CoA + H(+) [RHEA:16845]
Step 2 of 2: aconitate hydratase (EC 4.2.1.3). Genes: acnA (EIL87_00805, A0A426K4Z8)
  citrate = D-threo-isocitrate [RHEA:10336]

Sub-pathway: succinyl-CoA from 2-oxoglutarate (dehydrogenase route)
Step 1 of 1: dihydrolipoyllysine-residue succinyltransferase (EC 2.3.1.61); oxoglutarate dehydrogenase (succinyl-transferring) (EC 1.2.4.2). Genes: EIL87_23665 (A0A426JHW8)
  N(6)-[(R)-dihydrolipoyl]-L-lysyl-[protein] + succinyl-CoA = N(6)-[(R)-S(8)-succinyldihydrolipoyl]-L-lysyl-[protein] + CoA [RHEA:15213]
  N(6)-[(R)-lipoyl]-L-lysyl-[protein] + 2-oxoglutarate + H(+) = N(6)-[(R)-S(8)-succinyldihydrolipoyl]-L-lysyl-[protein] + CO2 [RHEA:12188]

Sub-pathway: succinate from succinyl-CoA (ligase route)
Step 1 of 1: succinate--CoA ligase (ADP-forming) (EC 6.2.1.5); succinate--CoA ligase (GDP-forming) (EC 6.2.1.4). Genes: sucC (EIL87_24595, A0A426JID3), sucD (EIL87_24590, A0A426JIJ8)
  succinate + ATP + CoA = succinyl-CoA + ADP + phosphate [RHEA:17661]
  GTP + succinate + CoA = succinyl-CoA + GDP + phosphate [RHEA:22120]

Sub-pathway: fumarate from succinate (eukaryal route)
Step 1 of 1: succinate dehydrogenase (EC 1.3.5.1). Genes: EIL87_24350 (A0A3R8QX09)
  a quinone + succinate = fumarate + a quinol [RHEA:40523]

Sub-pathway: (S)-malate from fumarate
Step 1 of 1: fumarate hydratase (EC 4.2.1.2). Genes: fumC (EIL87_15940, A0A3R8R0U9)
  (S)-malate = fumarate + H2O [RHEA:12460]

Not placed at a step:
Other members. Genes: EIL87_14985 (A0A3R8QM04)

Pathway: tricarboxylic acid cycle (carbohydrate metabolism) in Saccharopolyspora rhizosphaerae.
